L-histidine degradation into L-glutamate in Aegotheles bennettii

Class: Amino-acid degradation. Proteins placed by automatic annotation (unreviewed entries).

Sub-pathway: N-formimidoyl-L-glutamate from L-histidine
Step 1 of 3: histidine ammonia-lyase (EC 4.3.1.3). Genes: Hal (AEGBEN_R00984, A0A7K6U8K9)
  L-histidine = trans-urocanate + NH4(+) [RHEA:21232]
Step 3 of 3: imidazolonepropionase (EC 3.5.2.7). Genes: Amdhd1 (AEGBEN_R02642, A0A7K6U9W1)
  4-imidazolone-5-propanoate + H2O = N-formimidoyl-L-glutamate [RHEA:23660]

Not placed at a step:
Other members. Genes: Ftcd (AEGBEN_R07197, A0A7K6UD72)
